# Selenocompound metabolism - Pieris napi (green-veined white)
KEGG pathway pnap00450
Organism: Pieris napi (green-veined white) (Eukaryotes > Animals > Insects > Lepidoptera)
The steps and any description are KEGG's general ones. This genome's genes are matched to them by orthology.
Class: Metabolism > Metabolism of other amino acids

Reactions
- Hydrogen selenide => Selenophosphoric acid. ATP + Hydrogen selenide + H2O <=> AMP + Selenophosphoric acid + Orthophosphate (R03595, EC 2.7.9.3). Catalysed by selenide, water dikinase: Sps1 (125063740).
- Selenate => Adenylyl selenate. ATP + Selenate <=> Diphosphate + Adenylyl selenate (R04929, EC 2.7.7.4). Catalysed by 3'-phosphoadenosine 5'-phosphosulfate synthase: Papss (125051093).
- Se-Methyl-L-selenocysteine => Methaneselenol. Se-Methyl-L-selenocysteine + H2O <=> Pyruvate + Ammonia + Methaneselenol (R09366, EC 4.4.1.1, 4.4.1.13). Catalysed by kynurenine---oxoglutarate transaminase / cysteine-S-conjugate beta-lyase / glutamine---phenylpyruvate transaminase: Kyat (125063217); cystathionine gamma-lyase: Cth (125050281).
- Se-Methyl-L-selenocysteine => Methylselenopyruvate. Se-Methyl-L-selenocysteine + 4-Methylthio-2-oxobutanoic acid <=> Methylselenopyruvate + L-Methionine (R09373, EC 2.6.1.-). Catalysed by kynurenine---oxoglutarate transaminase / cysteine-S-conjugate beta-lyase / glutamine---phenylpyruvate transaminase: Kyat.
- L-Selenocystathionine => Selenohomocysteine. L-Selenocystathionine + H2O <=> Selenohomocysteine + Ammonia + Pyruvate (R04941, EC 4.4.1.13). Catalysed by kynurenine---oxoglutarate transaminase / cysteine-S-conjugate beta-lyase / glutamine---phenylpyruvate transaminase: Kyat.
- L-Selenomethionine => Methaneselenol. L-Selenomethionine + H2O <=> Methaneselenol + Ammonia + 2-Oxobutanoate (R04770, EC 4.4.1.1). Catalysed by cystathionine gamma-lyase: Cth.
- L-Selenomethionine => Selenomethionyl-tRNA(Met). ATP + L-Selenomethionine + tRNA(Met) <=> AMP + Diphosphate + Selenomethionyl-tRNA(Met) (R04773, EC 6.1.1.10). Catalysed by methionyl-tRNA synthetase: MetRS (125055166), MetRS-m (125063643).
- Selenite => Hydrogen selenide. Hydrogen selenide + 3 NADP+ + 3 H2O <=> Selenite + 3 NADPH + 5 H+ (R03596, EC 1.8.1.9). Catalysed by thioredoxin reductase (NADPH): Trxr1 (125049867).
- Methylselenic acid => Methaneselenol. 2 NADPH + 2 H+ + Methylselenic acid <=> 2 NADP+ + 2 H2O + Methaneselenol (R09372, EC 1.8.1.9). Catalysed by thioredoxin reductase (NADPH): Trxr1.
